EMBL GEMs Ferrithrix thermotolerans DSM 19514: Arginine and proline metabolism
Organism: Ferrithrix thermotolerans DSM 19514
23 reactions and 19 genes.
The model file names no subsystems; reactions are grouped by the subsystem or pathway that their identifiers have in BiGG, VMH, KEGG or MetaCyc, so a group may be only a fragment of its pathway.

- N2-Acetyl-L-ornithine + 2-Oxoglutarate <-> N-Acetyl-L-glutamate 5-semialdehyde + L-Glutamate in the cytosol. Acetylornithine transaminase (EC 2.6.1.11), encoded by WP_084660026.1.
- N-Acetyl-L-glutamate 5-semialdehyde + NADP+ + Phosphate <-> N-Acetyl-L-glutamyl 5-phosphate + H+ + NADPH in the cytosol. N-acetyl-g-glutamyl-phosphate reductase (EC 1.2.1.38), encoded by WP_072787671.1.
- N-Acetyl-L-glutamate 5-semialdehyde + H2O -> Acetate + L-Glutamate 5-semialdehyde in the cytosol. N-acetylornithine deacetylase, no gene assigned.
- L-Glutamate 5-semialdehyde -> 1-Pyrroline-5-carboxylate + H+ + H2O in the cytosol. L-glutamate 5-semialdehyde dehydratase (spontaneous), spontaneous (no gene).
- 1-Pyrroline-5-carboxylate + 2 H2O + NAD+ -> L-Glutamate + H+ + NADH in the cytosol. 1-pyrroline-5-carboxylate dehydrogenase (EC 1.5.1.12), encoded by WP_072787940.1.
- Acetyl-CoA + L-Glutamate -> N-Acetyl-L-glutamate + CoA + H+ in the cytosol. N-acetylglutamate synthase (EC 2.3.1.1), encoded by WP_084660027.1.
- N-Acetyl-L-glutamate + ATP -> N-Acetyl-L-glutamyl 5-phosphate + ADP in the cytosol. Acetylglutamate kinase (EC 2.7.2.8), encoded by WP_072787669.1.
- ATP + L-Glutamate -> ADP + L-Glutamate 5-phosphate in the cytosol. Glutamate 5-kinase (EC 2.7.2.11), encoded by WP_072790907.1.
- L-Glutamate 5-phosphate + H+ + NADPH -> L-Glutamate 5-semialdehyde + NADP+ + Phosphate in the cytosol. Glutamate-5-semialdehyde dehydrogenase (EC 1.2.1.41), encoded by WP_072791009.1.
- 1-Pyrroline-5-carboxylate + 2 H+ + NADPH -> NADP+ + L-Proline in the cytosol. Pyrroline-5-carboxylate reductase (EC 1.5.1.2), encoded by WP_072788060.1.
- FAD + L-Proline -> 1-Pyrroline-5-carboxylate + FADH2 + H+ in the cytosol. Proline dehydrogenase (EC 1.5.99.8), encoded by WP_072787940.1.
- 1-Pyrroline-5-carboxylate + 2 H+ + NADH -> NAD+ + L-Proline in the cytosol. Pyrroline-5-carboxylate reductase(nadh) (EC 1.5.99.8), encoded by WP_072788060.1.
- Agmatine + H2O -> Putrescine + Urea in the cytosol. Agmatinase (EC 3.5.3.11), encoded by WP_072790377.1.
- 2-Oxoglutarate + Putrescine -> 4-Aminobutanal + L-Glutamate in the cytosol. Putrescine Transaminase (EC 2.6.1.82), encoded by WP_072790245.1.
- 4-Aminobutanal + H2O + NAD+ -> 4-Aminobutanoate + 2 H+ + NADH in the cytosol. Aminobutyraldehyde dehydrogenase (EC 1.2.1.3), encoded by WP_084660270.1.
- 4-Aminobutanoate + 2-Oxoglutarate -> L-Glutamate + Succinic semialdehyde in the cytosol. 4-aminobutyrate transaminase (EC 2.6.1.19), encoded by WP_072788066.1 or WP_072790245.1.
- H2O + NAD+ + Succinic semialdehyde -> 2 H+ + NADH + Succinate in the cytosol. Succinate-semialdehyde dehydrogenase (NAD) (EC 1.2.1.24), encoded by WP_072787550.1 or WP_072789241.1.
- H2O + NADP+ + Succinic semialdehyde -> 2 H+ + NADPH + Succinate in the cytosol. Succinate-semialdehyde dehydrogenase (NADP) (EC 1.2.1.79), encoded by WP_072787550.1.
- 2 ATP + L-Glutamine + H2O + Bicarbonate -> 2 ADP + Carbamoyl phosphate + L-Glutamate + 2 H+ + Phosphate in the cytosol. Carbamoyl-phosphate synthase (glutamine-hydrolysing) (EC 6.3.5.5), encoded by WP_072788467.1 or WP_072788469.1 or (WP_072788467.1 and WP_072788469.1).
- Carbamoyl phosphate + Ornithine <-> L-Citrulline + H+ + Phosphate in the cytosol. Ornithine carbamoyltransferase (EC 2.1.3.3), encoded by WP_072789515.1.
- L-Aspartate + ATP + L-Citrulline -> AMP + N(omega)-(L-Arginino)succinate + H+ + Diphosphate in the cytosol. Argininosuccinate synthase (EC 6.3.4.5), encoded by WP_072787661.1.
- N(omega)-(L-Arginino)succinate <-> L-Arginine + Fumarate in the cytosol. Argininosuccinate lyase (EC 4.3.2.1), encoded by WP_072787659.1.
- 2-Oxoglutarate + Ornithine -> L-Glutamate + L-Glutamate 5-semialdehyde in the cytosol. Ornithine transaminase (EC 2.6.1.13), encoded by WP_084660026.1.